# Nucleotide excision repair - Ralstonia pseudosolanacearum GMI1000
KEGG pathway rso03420
Organism: Ralstonia pseudosolanacearum GMI1000 (Prokaryotes > Bacteria > Betaproteobacteria > Ralstonia)
Derived from the reference map by orthology, which does not show that the pathway is active here.
Class: Genetic Information Processing > Replication and repair

Nucleotide excision repair (NER) is a mechanism to recognize and repair bulky DNA damage caused by compounds, environmental carcinogens, and exposure to UV-light. In humans hereditary defects in the NER pathway are linked to at least three diseases: xeroderma pigmentosum (XP), Cockayne syndrome (CS), and trichothiodystrophy (TTD). The repair of damaged DNA involves at least 30 polypeptides within two different sub-pathways of NER known as transcription-coupled repair (TCR-NER) and global genome repair (GGR-NER). TCR refers to the expedited repair of lesions located in the actively transcribed strand of genes by RNA polymerase II (RNAP II). In GGR-NER the first step of damage recognition involves XPC-hHR23B complex together with XPE complex (in prokaryotes, uvrAB complex). The following steps of GGR-NER and TCR-NER are similar.

Genes:
* mfd (RSc1642): probable transcription-repair coupling factor protein [K03723; EC 5.6.2.4]
* uvrA1 (RSc0420): probable excinuclease abc subunit a (dna repair atp-binding) abc transporter protein [K03701]
* uvrA2 (RSp0994): probable excinuclease abc subunit a (dna repair atp-binding) abc transporter protein [K03701]
* uvrB (RSc1011): probable uvrabc system protein b (uvrb protein) (excinuclease abc subunit b). [K03702]
* uvrC (RSc1071): probable excinuclease abc subunit c (sos response dna repair protein) [K03703]
* uvrD (RSc2235): probable dna helicase II protein [K03657; EC 5.6.2.4]
* RSp1276: probable atp-dependent dna helicase II protein [K03657; EC 5.6.2.4]
* polA (RSc2230): probable dna polymeraseIprotein [K02335; EC 2.7.7.7]
* ligA (RSc1398): putative dna ligase (polydeoxyribonucleotide synthase [nad+]) protein [K01972; EC 6.5.1.2]
